# Valine, leucine and isoleucine biosynthesis - Halorubrum salinarum
KEGG pathway hsai00290
Organism: Halorubrum salinarum (Prokaryotes > Archaea > Methanobacteriota > Halorubrum)
Genes are placed on KEGG's reference pathway by orthology. The organism may not use every step.
Class: Metabolism > Amino acid metabolism

[Valine/isoleucine biosynthesis, pyruvate => valine / 2-oxobutanoate => isoleucine (module M00019, complete in this genome)]
(1) Pyruvate => (S)-2-Acetolactate. (S)-2-Acetolactate + CO2 <=> 2 Pyruvate (R00226, EC 2.2.1.6). Catalysed by acetolactate synthase I/II/III large subunit: ilvB (HPS36_00850), HPS36_12560; acetolactate synthase I/III small subunit: ilvN (HPS36_00845).
(2) (S)-2-Acetolactate <=> 3-Hydroxy-3-methyl-2-oxobutanoic acid (R05071, EC 1.1.1.86). Catalysed by ketol-acid reductoisomerase: ilvC (HPS36_00840).
(3) 3-Hydroxy-3-methyl-2-oxobutanoic acid <=> (R)-2,3-Dihydroxy-3-methylbutanoate. (R)-2,3-Dihydroxy-3-methylbutanoate + NADP+ <=> 3-Hydroxy-3-methyl-2-oxobutanoic acid + NADPH + H+ (R04440, EC 1.1.1.86). Catalysed by ketol-acid reductoisomerase: ilvC.
Alternative to steps 2-3: (S)-2-Acetolactate => (R)-2,3-Dihydroxy-3-methylbutanoate. (R)-2,3-Dihydroxy-3-methylbutanoate + NADP+ <=> (S)-2-Acetolactate + NADPH + H+ (R04439, EC 1.1.1.86). Catalysed by ketol-acid reductoisomerase: ilvC.
(4) (R)-2,3-Dihydroxy-3-methylbutanoate => 3-Methyl-2-oxobutanoic acid. (R)-2,3-Dihydroxy-3-methylbutanoate <=> 3-Methyl-2-oxobutanoic acid + H2O (R04441, EC 4.2.1.9). Catalysed by dihydroxy-acid dehydratase: ilvD (HPS36_14100).
(5) 3-Methyl-2-oxobutanoic acid => L-Valine. L-Valine + 2-Oxoglutarate <=> 3-Methyl-2-oxobutanoic acid + L-Glutamate (R01214, EC 2.6.1.42). Catalysed by branched-chain amino acid aminotransferase: HPS36_03350, HPS36_05615.
(6) New starting compound: 2-Oxobutanoate => (S)-2-Aceto-2-hydroxybutanoate. Pyruvate + 2-Oxobutanoate <=> (S)-2-Aceto-2-hydroxybutanoate + CO2 (R08648, EC 2.2.1.6). Catalysed by acetolactate synthase I/II/III large subunit: ilvB, HPS36_12560; acetolactate synthase I/III small subunit: ilvN.
(7) (S)-2-Aceto-2-hydroxybutanoate <=> (R)-3-Hydroxy-3-methyl-2-oxopentanoate (R05069, EC 1.1.1.86). Catalysed by ketol-acid reductoisomerase: ilvC.
(8) (R)-3-Hydroxy-3-methyl-2-oxopentanoate <=> (R)-2,3-Dihydroxy-3-methylpentanoate. (R)-2,3-Dihydroxy-3-methylpentanoate + NADP+ <=> (R)-3-Hydroxy-3-methyl-2-oxopentanoate + NADPH + H+ (R05068, EC 1.1.1.86). Catalysed by ketol-acid reductoisomerase: ilvC.
(9) (R)-2,3-Dihydroxy-3-methylpentanoate => (S)-3-Methyl-2-oxopentanoic acid. (R)-2,3-Dihydroxy-3-methylpentanoate <=> (S)-3-Methyl-2-oxopentanoic acid + H2O (R05070, EC 4.2.1.9). Catalysed by dihydroxy-acid dehydratase: ilvD.
(10) (S)-3-Methyl-2-oxopentanoic acid => L-Isoleucine. L-Isoleucine + 2-Oxoglutarate <=> (S)-3-Methyl-2-oxopentanoic acid + L-Glutamate (R02199, EC 2.6.1.42). Catalysed by branched-chain amino acid aminotransferase: HPS36_03350, HPS36_05615.

[Isoleucine biosynthesis, pyruvate => 2-oxobutanoate (module M00535, complete in this genome)]
(1) Pyruvate => (R)-2-Methylmalate. Acetyl-CoA + Pyruvate + H2O <=> (R)-2-Methylmalate + CoA (R07399, EC 2.3.3.21). Catalysed by (R)-citramalate synthase: HPS36_05245.
(2) (R)-2-Methylmalate => 2-Methylmaleate. (R)-2-Methylmalate <=> 2-Methylmaleate + H2O (R03896, EC 4.2.1.35). Catalysed by 3-isopropylmalate/(R)-2-methylmalate dehydratase large subunit: leuC (HPS36_00835); 3-isopropylmalate/(R)-2-methylmalate dehydratase small subunit: leuD (HPS36_00830).
(3) 2-Methylmaleate => D-erythro-3-Methylmalate. 2-Methylmaleate + H2O <=> D-erythro-3-Methylmalate (R03898, EC 4.2.1.35). Catalysed by 3-isopropylmalate/(R)-2-methylmalate dehydratase large subunit: leuC; 3-isopropylmalate/(R)-2-methylmalate dehydratase small subunit: leuD.
(4) D-erythro-3-Methylmalate => 2-Oxobutanoate. 2-Oxobutanoate + CO2 + NADH + H+ <=> D-erythro-3-Methylmalate + NAD+ (R00994, EC 1.1.1.85). Catalysed by 3-isopropylmalate dehydrogenase: HPS36_00825.

[Leucine biosynthesis, 2-oxoisovalerate => 2-oxoisocaproate (module M00432, complete in this genome)]
(1) 3-Methyl-2-oxobutanoic acid + Acetyl-CoA => alpha-Isopropylmalate. alpha-Isopropylmalate + CoA <=> Acetyl-CoA + 3-Methyl-2-oxobutanoic acid + H2O (R01213, EC 2.3.3.13). Catalysed by 2-isopropylmalate synthase: HPS36_00855.
(2) alpha-Isopropylmalate <=> (2R,3S)-3-Isopropylmalate. alpha-Isopropylmalate <=> 2-Isopropylmaleate + H2O (R03968, EC 4.2.1.33). Catalysed by 3-isopropylmalate/(R)-2-methylmalate dehydratase large subunit: leuC; 3-isopropylmalate/(R)-2-methylmalate dehydratase small subunit: leuD. Then: (2R,3S)-3-Isopropylmalate <=> 2-Isopropylmaleate + H2O (R04001, EC 4.2.1.33). Catalysed by 3-isopropylmalate/(R)-2-methylmalate dehydratase large subunit: leuC; 3-isopropylmalate/(R)-2-methylmalate dehydratase small subunit: leuD.
(3) (2R,3S)-3-Isopropylmalate => 4-Methyl-2-oxopentanoate. (2R,3S)-3-Isopropylmalate + NAD+ <=> (2S)-2-Isopropyl-3-oxosuccinate + NADH + H+ (R04426, EC 1.1.1.85). Catalysed by 3-isopropylmalate dehydrogenase: HPS36_00825. Then: 4-Methyl-2-oxopentanoate + CO2 <=> (2S)-2-Isopropyl-3-oxosuccinate (R01652). Non-enzymatic.

[Further reactions]
L-Threonine => 2-Oxobutanoate. L-Threonine <=> 2-Oxobutanoate + Ammonia (R00996, EC 4.3.1.19). Catalysed by threonine dehydratase: HPS36_04645, HPS36_05275.
L-Leucine <=> 4-Methyl-2-oxopentanoate. L-Leucine + 2-Oxoglutarate <=> 4-Methyl-2-oxopentanoate + L-Glutamate (R01090, EC 2.6.1.42). Catalysed by branched-chain amino acid aminotransferase: HPS36_03350, HPS36_05615.

[Modules complete in this genome]
Valine/isoleucine biosynthesis, pyruvate => valine / 2-oxobutanoate => isoleucine (M00019)
Isoleucine biosynthesis, pyruvate => 2-oxobutanoate (M00535)
Isoleucine biosynthesis, threonine => 2-oxobutanoate => isoleucine (M00570)
Leucine biosynthesis, 2-oxoisovalerate => 2-oxoisocaproate (M00432)
